One subsystem of AGORA2 Shigella dysenteriae Sd197, a genome-scale metabolic model of Shigella dysenteriae Sd197, version 2.01: 3 reactions and 1 gene.

- Cholate + NAD+ <-> 3alpha,12alpha-Dihydroxy-7-oxo-5beta-cholanate + H+ + NADH in the cytosol. 7-alpha-hydroxysteroid dehydrogenase, encoded by 300267.13.peg.2216.
- Cholate [periplasm] + NAD+ [cytosol] <-> 3alpha,12alpha-Dihydroxy-7-oxo-5beta-cholanate [periplasm] + H+ [cytosol] + NADH [cytosol]. 7-alpha hydroxysteroid dehydrogenase, NAD+ dependent, cholate specific, periplasmatic, no gene assigned.
- chenodeoxycholate [periplasm] + NAD+ [cytosol] <-> 7-Dehydrochenodeoxycholate [periplasm] + H+ [cytosol] + NADH [cytosol]. 7-alpha hydroxysteroid dehydrogenase, NAD+ dependent, chenodeoxycholate specific, periplasmatic, no gene assigned.

Subsystem: Bile acid metabolism